Lipopolysaccharide biosynthesis in Lysobacter spongiicola DSM 21749

Class: Bacterial outer membrane biogenesis. Proteins placed by automatic annotation (unreviewed entries).

Member: 3-deoxy-8-phosphooctulonate synthase (EC 2.5.1.55). Genes: kdsA (SAMN02745674_02693, A0A1T4SBC4)
  D-arabinose 5-phosphate + phosphoenolpyruvate + H2O = 3-deoxy-alpha-D-manno-2-octulosonate-8-phosphate + phosphate [RHEA:14053]
